One subsystem of EMBL GEMs Sediminimonas qiaohouensis DSM 21189, a genome-scale metabolic model of Sediminimonas qiaohouensis DSM 21189: 5 reactions and 5 genes.
The model file names no subsystems; reactions are grouped by the subsystem or pathway that their identifiers have in BiGG, VMH, KEGG or MetaCyc, so a group may be only a fragment of its pathway.

- L-Alanine + H2O + NAD+ => H+ + NADH + Ammonium + Pyruvate in the cytosol. L-alanine dehydrogenase (EC 1.4.1.1), encoded by WP_026757137.1.
- L-Aspartate 4-semialdehyde + H+ + NADPH + Putrescine => H2O + NADP+ + Carboxyspermidine in the cytosol. Carboxyspermidine dehydrogenase (EC 1.5.1.43), encoded by WP_026756259.1.
- H+ + Carboxyspermidine => CO2 + Spermidine in the cytosol. Carboxynorspermidine decarboxylase (EC 4.1.1.96), encoded by WP_026756258.1.
- N2-Acetyl-L-ornithine + L-Glutamate <=> N-Acetyl-L-glutamate + Ornithine in the cytosol. Ornithine transacetylase (EC 2.3.1.35), encoded by WP_026756786.1 or WP_026758070.1.
- L-Homoserine + O-Phospho-L-serine => O-Phospho-L-homoserine + L-Serine in the cytosol. Phosphoserine:homoserine phosphotransferase, no gene assigned.

Genes: WP_026757137.1, WP_026756258.1, WP_026756259.1, WP_026756786.1, WP_026758070.1

Subsystem: Amino Acid Metabolism